# Lysine degradation - Sphingobacterium daejeonense
KEGG pathway sdj00310
Organism: Sphingobacterium daejeonense (Prokaryotes > Bacteria > Bacteroidota > Sphingobacterium)
The steps and any description are KEGG's general ones. This genome's genes are matched to them by orthology.
Class: Metabolism > Amino acid metabolism

Reactions
  5-Oxopentanoate <=> Glutarate. 5-Oxopentanoate + NAD+ + H2O <=> Glutarate + NADH + H+ (R02401, EC 1.2.1.20). Catalysed by succinate-semialdehyde dehydrogenase / glutarate-semialdehyde dehydrogenase: gabD_1 (NCTC13534_01003).
  Glutaryl-CoA => Crotonoyl-CoA. Glutaryl-CoA + Electron-transferring flavoprotein <=> Crotonoyl-CoA + Reduced electron-transferring flavoprotein + CO2 (R02488, EC 1.3.8.6). Catalysed by glutaryl-CoA dehydrogenase: NCTC13534_01212, NCTC13534_04865.
  Crotonoyl-CoA => (S)-3-Hydroxybutanoyl-CoA. (S)-3-Hydroxybutanoyl-CoA <=> Crotonoyl-CoA + H2O (R03026, EC 4.2.1.17). Catalysed by 3-hydroxyacyl-CoA dehydrogenase / enoyl-CoA hydratase / 3-hydroxybutyryl-CoA epimerase: fadB_1 (NCTC13534_01526).
  (S)-3-Hydroxybutanoyl-CoA <=> Acetoacetyl-CoA. (S)-3-Hydroxybutanoyl-CoA + NAD+ <=> Acetoacetyl-CoA + NADH + H+ (R01975, EC 1.1.1.35). Catalysed by 3-hydroxyacyl-CoA dehydrogenase: NCTC13534_04906; 3-hydroxyacyl-CoA dehydrogenase / enoyl-CoA hydratase / 3-hydroxybutyryl-CoA epimerase: fadB_1.
  Acetoacetyl-CoA => Acetyl-CoA. 2 Acetyl-CoA <=> CoA + Acetoacetyl-CoA (R00238, EC 2.3.1.9). Catalysed by acetyl-CoA C-acetyltransferase: thlA_1 (NCTC13534_04616), thlA_2 (NCTC13534_04617).
  L-2-Aminoadipate 6-semialdehyde <=> L-2-Aminoadipate (R13037). Catalysed by L-aminoadipate-semialdehyde dehydrogenase: betB (NCTC13534_04866).
  [Dihydrolipoyllysine-residue succinyltransferase] S-glutaryldihydrolipoyllysine => Glutaryl-CoA. Glutaryl-CoA + Enzyme N6-(dihydrolipoyl)lysine <=> CoA + [Dihydrolipoyllysine-residue succinyltransferase] S-glutaryldihydrolipoyllysine (R02571, EC 2.3.1.61). Catalysed by 2-oxoglutarate dehydrogenase E2 component (dihydrolipoamide succinyltransferase): sucB (NCTC13534_04185), pdhC_1 (NCTC13534_04427).
  Enzyme N6-(dihydrolipoyl)lysine => Enzyme N6-(lipoyl)lysine. Enzyme N6-(dihydrolipoyl)lysine + NAD+ <=> Enzyme N6-(lipoyl)lysine + NADH + H+ (R07618, EC 1.8.1.4). Catalysed by dihydrolipoyl dehydrogenase: lpd (NCTC13534_00708), NCTC13534_00712.
  Acetoacetate + Butanoyl-CoA => Acetoacetyl-CoA. Butanoyl-CoA + Acetoacetate <=> Butanoic acid + Acetoacetyl-CoA (R01365, EC 2.8.3.9). Catalysed by acetate CoA/acetoacetate CoA-transferase alpha subunit: scoA_2 (NCTC13534_04619).
  4-Trimethylammoniobutanal => 4-Trimethylammoniobutanoate. 4-Trimethylammoniobutanal + NAD+ + H2O <=> 4-Trimethylammoniobutanoate + NADH + H+ (R03283, EC 1.2.1.3). Catalysed by aldehyde dehydrogenase (NAD+): calB (NCTC13534_00154), NCTC13534_01076.
